LOC105156390 targets
Sesamum indicum, PlantRegMap

Product: ethylene-responsive transcription factor ERF118
Method: promoter scan with the factor's binding motif, no further support

Genes with the motif in their promoter (1749):
LOC105155175, LOC105155179, LOC105155181, LOC105155183, LOC105155188, LOC105155191, LOC105155193, LOC105155200, LOC105155204, LOC105155210, LOC105155216, LOC105155223, LOC105155235, LOC105155244, LOC105155247, LOC105155261, LOC105155279, LOC105155322, LOC105155327, LOC105155337, LOC105155350, LOC105155369, LOC105155411, LOC105155423, LOC105155440,
LOC105155455, LOC105155458, LOC105155511, LOC105155520, LOC105155543, LOC105155553, LOC105155555, LOC105155562, LOC105155565, LOC105155583, LOC105155605, LOC105155607, LOC105155621, LOC105155637, LOC105155638, LOC105155644, LOC105155649, LOC105155701, LOC105155719, LOC105155723, LOC105155758, LOC105155762, LOC105155791, LOC105155801, LOC105155808,
LOC105155814, LOC105155844, LOC105155846, LOC105155857, LOC105155866, LOC105155905, LOC105155921, LOC105155936, LOC105155976, LOC105155978, LOC105155981, LOC105155996, LOC105155997, LOC105156023, LOC105156032, LOC105156068, LOC105156069, LOC105156084, LOC105156086, LOC105156093, LOC105156100, LOC105156110, LOC105156125, LOC105156126, LOC105156127,
LOC105156128, LOC105156138, LOC105156139, LOC105156141, LOC105156178, LOC105156179, LOC105156192, LOC105156214, LOC105156253, LOC105156291, LOC105156300, LOC105156328, LOC105156333, LOC105156336, LOC105156369, LOC105156379, LOC105156384, LOC105156451, LOC105156463, LOC105156482, LOC105156499, LOC105156502, LOC105156538, LOC105156558, LOC105156568,
LOC105156578, LOC105156587, LOC105156614, LOC105156620, LOC105156630, LOC105156686, LOC105156737, LOC105156738, LOC105156748, LOC105156761, LOC105156763, LOC105156766, LOC105156777, LOC105156780, LOC105156793, LOC105156795, LOC105156797, LOC105156859, LOC105156873, LOC105156884, LOC105156911, LOC105156916, LOC105156939, LOC105156949, LOC105156952,
LOC105156954, LOC105156982, LOC105156989, LOC105156995, LOC105156997, LOC105157003, LOC105157007, LOC105157018, LOC105157045, LOC105157048, LOC105157055, LOC105157078, LOC105157087, LOC105157103, LOC105157112, LOC105157125, LOC105157141, LOC105157145, LOC105157153, LOC105157160, LOC105157207, LOC105157230, LOC105157237, LOC105157268, LOC105157282,
LOC105157298, LOC105157309, LOC105157310, LOC105157330, LOC105157335, LOC105157350, LOC105157355, LOC105157356, LOC105157357, LOC105157365, LOC105157382, LOC105157387, LOC105157396, LOC105157408, LOC105157412, LOC105157415, LOC105157422, LOC105157458, LOC105157461, LOC105157526, LOC105157539, LOC105157541, LOC105157566, LOC105157569, LOC105157578,
LOC105157592, LOC105157597, LOC105157601, LOC105157610, LOC105157614, LOC105157616, LOC105157620, LOC105157621, LOC105157667, LOC105157668, LOC105157673, LOC105157713, LOC105157728, LOC105157736, LOC105157778, LOC105157789, LOC105157804, LOC105157817, LOC105157826, LOC105157831, LOC105157851, LOC105157852, LOC105157857, LOC105157860, LOC105157910,
LOC105157912, LOC105157915, LOC105157928, LOC105157943, LOC105157978, LOC105157979, LOC105157986, LOC105158001, LOC105158046, LOC105158060, LOC105158062, LOC105158092, LOC105158130, LOC105158197, LOC105158208, LOC105158229, LOC105158230, LOC105158239, LOC105158248, LOC105158278, LOC105158279, LOC105158292, LOC105158299, LOC105158312, LOC105158313,
LOC105158337, LOC105158339, LOC105158340, LOC105158365, LOC105158383, LOC105158391, LOC105158405, LOC105158422, LOC105158433, LOC105158440, LOC105158497, LOC105158500, LOC105158505, LOC105158516, LOC105158560, LOC105158575, LOC105158576, LOC105158580, LOC105158628, LOC105158630, LOC105158638, LOC105158654, LOC105158683, LOC105158711, LOC105158712,
LOC105158715, LOC105158717, LOC105158719, LOC105158721, LOC105158727, LOC105158728, LOC105158738, LOC105158739, LOC105158749, LOC105158757, LOC105158758, LOC105158771, LOC105158779, LOC105158787, LOC105158788, LOC105158797, LOC105158820, LOC105158822, LOC105158836, LOC105158837, LOC105158852, LOC105158873, LOC105158906, LOC105158917, LOC105158947,
LOC105158977, LOC105158988, LOC105158990, LOC105158996, LOC105158997, LOC105159023, LOC105159025, LOC105159026, LOC105159027, LOC105159028, LOC105159032, LOC105159049, LOC105159061, LOC105159080, LOC105159082, LOC105159107, LOC105159133, LOC105159143, LOC105159174, LOC105159204, LOC105159209, LOC105159216, LOC105159246, LOC105159255, LOC105159265,
LOC105159282, LOC105159293, LOC105159296, LOC105159303, LOC105159356, LOC105159373, LOC105159374, LOC105159389, LOC105159400, LOC105159421, LOC105159425, LOC105159433, LOC105159447, LOC105159493, LOC105159523, LOC105159531, LOC105159540, LOC105159541, LOC105159611, LOC105159633, LOC105159639, LOC105159641, LOC105159652, LOC105159659, LOC105159662,
LOC105159667, LOC105159680, LOC105159713, LOC105159730, LOC105159758, LOC105159759, LOC105159763, LOC105159778, LOC105159790, LOC105159810, LOC105159853, LOC105159860, LOC105159898, LOC105159908, LOC105160022, LOC105160028, LOC105160034, LOC105160048, LOC105160103, LOC105160134, LOC105160141, LOC105160160, LOC105160166, LOC105160196, LOC105160197,
LOC105160198, LOC105160207, LOC105160225, LOC105160239, LOC105160252, LOC105160256, LOC105160280, LOC105160308, LOC105160336, LOC105160338, LOC105160365, LOC105160386, LOC105160400, LOC105160403, LOC105160440, LOC105160469, LOC105160508, LOC105160536, LOC105160555, LOC105160588, LOC105160603, LOC105160620, LOC105160637, LOC105160640, LOC105160644,
LOC105160670, LOC105160689, LOC105160729, LOC105160749, LOC105160756, LOC105160778, LOC105160790, LOC105160792, LOC105160865, LOC105160866, LOC105160868, LOC105160968, LOC105161049, LOC105161057, LOC105161075, LOC105161085, LOC105161089, LOC105161111, LOC105161131, LOC105161142, LOC105161145, LOC105161147, LOC105161149, LOC105161159, LOC105161167,
LOC105161201, LOC105161202, LOC105161211, LOC105161223, LOC105161230, LOC105161231, LOC105161233, LOC105161288, LOC105161302, LOC105161333, LOC105161359, LOC105161373, LOC105161394, LOC105161408, LOC105161429, LOC105161437, LOC105161449, LOC105161464, LOC105161475, LOC105161492, LOC105161499, LOC105161515, LOC105161571, LOC105161615, LOC105161650,
LOC105161669, LOC105161706, LOC105161707, LOC105161729, LOC105161799, LOC105161802, LOC105161808, LOC105161818, LOC105161822, LOC105161824, LOC105161838, LOC105161894, LOC105161896, LOC105161901, LOC105161915, LOC105161920, LOC105161928, LOC105161936, LOC105161954, LOC105161973, LOC105161998, LOC105162005, LOC105162022, LOC105162043, LOC105162050,
LOC105162058, LOC105162138, LOC105162146, LOC105162148, LOC105162169, LOC105162177, LOC105162193, LOC105162195, LOC105162198, LOC105162203, LOC105162215, LOC105162235, LOC105162238, LOC105162250, LOC105162257, LOC105162275, LOC105162286, LOC105162295, LOC105162299, LOC105162300, LOC105162325, LOC105162342, LOC105162423, LOC105162437, LOC105162465,
LOC105162467, LOC105162469, LOC105162471, LOC105162475, LOC105162494, LOC105162495, LOC105162507, LOC105162527, LOC105162541, LOC105162548, LOC105162571, LOC105162577, LOC105162635, LOC105162636, LOC105162645, LOC105162650, LOC105162662, LOC105162711, LOC105162753, LOC105162759, LOC105162761, LOC105162776, LOC105162788, LOC105162824, LOC105162850,
LOC105162864, LOC105162872, LOC105162898, LOC105162901, LOC105162910, LOC105162930, LOC105162935, LOC105162937, LOC105162954, LOC105162957, LOC105162973, LOC105162974, LOC105162984, LOC105162992, LOC105162997, LOC105163016, LOC105163023, LOC105163034, LOC105163035, LOC105163043, LOC105163060, LOC105163061, LOC105163062, LOC105163071, LOC105163078,
LOC105163120, LOC105163134, LOC105163138, LOC105163144, LOC105163161, LOC105163204, LOC105163205, LOC105163238, LOC105163240, LOC105163246, LOC105163252, LOC105163255, LOC105163275, LOC105163293, LOC105163296, LOC105163305, LOC105163306, LOC105163347, LOC105163350, LOC105163361, LOC105163363, LOC105163370, LOC105163406, LOC105163419, LOC105163431,
LOC105163433, LOC105163441, LOC105163443, LOC105163475, LOC105163532, LOC105163539, LOC105163556, LOC105163574, LOC105163575, LOC105163587, LOC105163616, LOC105163635, LOC105163664, LOC105163671, LOC105163679, LOC105163707, LOC105163725, LOC105163729, LOC105163733, LOC105163739, LOC105163743, LOC105163746, LOC105163754, LOC105163756, LOC105163767,
LOC105163769, LOC105163775, LOC105163793, LOC105163810, LOC105163812, LOC105163820, LOC105163825, LOC105163872, LOC105163883, LOC105163904, LOC105163905, LOC105163918, LOC105163920, LOC105163947, LOC105163950, LOC105163963, LOC105163984, LOC105163986, LOC105163999, LOC105164010, LOC105164037, LOC105164046, LOC105164066, LOC105164113, LOC105164190,
LOC105164192, LOC105164225, LOC105164236, LOC105164237, LOC105164264, LOC105164288, LOC105164333, LOC105164343, LOC105164347, LOC105164352, LOC105164366, LOC105164368, LOC105164380, LOC105164393, LOC105164414, LOC105164415, LOC105164430, LOC105164444, LOC105164446, LOC105164461, LOC105164467, LOC105164471, LOC105164509, LOC105164512, LOC105164521,
LOC105164531, LOC105164547, LOC105164567, LOC105164586, LOC105164601, LOC105164610, LOC105164612, LOC105164672, LOC105164706, LOC105164710, LOC105164711, LOC105164712, LOC105164726, LOC105164729, LOC105164740, LOC105164757, LOC105164759, LOC105164762, LOC105164764, LOC105164794, LOC105164805, LOC105164853, LOC105164890, LOC105164910, LOC105164924,
LOC105164927, LOC105164929, LOC105164942, LOC105164946, LOC105164960, LOC105164976, LOC105164985, LOC105165000, LOC105165024, LOC105165027, LOC105165033, LOC105165036, LOC105165059, LOC105165065, LOC105165069, LOC105165074, LOC105165082, LOC105165142, LOC105165146, LOC105165148, LOC105165155, LOC105165160, LOC105165163, LOC105165179, LOC105165222,
LOC105165241, LOC105165248, LOC105165250, LOC105165273, LOC105165274, LOC105165284, LOC105165290, LOC105165315, LOC105165325, LOC105165356, LOC105165367, LOC105165368, LOC105165381, LOC105165384, LOC105165389, LOC105165403, LOC105165431, LOC105165432, LOC105165433, LOC105165435, LOC105165450, LOC105165456, LOC105165460, LOC105165461, LOC105165462,
LOC105165468, LOC105165492, LOC105165501, LOC105165502, LOC105165519, LOC105165538, LOC105165547, LOC105165569, LOC105165583, LOC105165620, LOC105165640, LOC105165654, LOC105165679, LOC105165705, LOC105165732, LOC105165736, LOC105165787, LOC105165812, LOC105165813, LOC105165818, LOC105165821, LOC105165838, LOC105165864, LOC105165873, LOC105165909,
LOC105165933, LOC105165938, LOC105165959, LOC105165962, LOC105165963, LOC105165976, LOC105166020, LOC105166027, LOC105166028, LOC105166041, LOC105166061, LOC105166085, LOC105166091, LOC105166108, LOC105166122, LOC105166135, LOC105166140, LOC105166155, LOC105166170, LOC105166177, LOC105166185, LOC105166225, LOC105166233, LOC105166236, LOC105166251,
LOC105166253, LOC105166255, LOC105166269, LOC105166296, LOC105166306, LOC105166321, LOC105166334, LOC105166345, LOC105166346, LOC105166360, LOC105166416, LOC105166426, LOC105166436, LOC105166443, LOC105166454, LOC105166479, LOC105166484, LOC105166522, LOC105166590, LOC105166593, LOC105166601, LOC105166611, LOC105166622, LOC105166632, LOC105166647,
LOC105166652, LOC105166681, LOC105166688, LOC105166696, LOC105166730, LOC105166736, LOC105166747, LOC105166793, LOC105166852, LOC105166864, LOC105166888, LOC105166892, LOC105166908, LOC105166938, LOC105166969, LOC105167021, LOC105167036, LOC105167044, LOC105167054, LOC105167060, LOC105167077, LOC105167129, LOC105167136, LOC105167152, LOC105167157,
LOC105167171, LOC105167174, LOC105167181, LOC105167191, LOC105167192, LOC105167196, LOC105167199, LOC105167214, LOC105167219, LOC105167227, LOC105167231, LOC105167232, LOC105167252, LOC105167265, LOC105167273, LOC105167278, LOC105167282, LOC105167305, LOC105167321, LOC105167329, LOC105167335, LOC105167347, LOC105167362, LOC105167363, LOC105167375,
LOC105167387, LOC105167389, LOC105167390, LOC105167408, LOC105167414, LOC105167420, LOC105167442, LOC105167446, LOC105167456, LOC105167474, LOC105167492, LOC105167499, LOC105167504, LOC105167512, LOC105167514, LOC105167534, LOC105167548, LOC105167555, LOC105167556, LOC105167558, LOC105167579, LOC105167587, LOC105167597, LOC105167610, LOC105167621,
LOC105167634, LOC105167635, LOC105167637, LOC105167642, LOC105167651, LOC105167652, LOC105167666, LOC105167667, LOC105167677, LOC105167709, LOC105167713, LOC105167714, LOC105167731, LOC105167746, LOC105167750, LOC105167758, LOC105167785, LOC105167787, LOC105167790, LOC105167802, LOC105167849, LOC105167850, LOC105167852, LOC105167857, LOC105167901,
LOC105167928, LOC105167936, LOC105167937, LOC105167944, LOC105167957, LOC105167978, LOC105167985, LOC105167988, LOC105168000, LOC105168012, LOC105168016, LOC105168020, LOC105168022, LOC105168024, LOC105168026, LOC105168031, LOC105168051, LOC105168052, LOC105168067, LOC105168133, LOC105168155, LOC105168167, LOC105168175, LOC105168205, LOC105168216,
LOC105168219, LOC105168246, LOC105168250, LOC105168276, LOC105168281, LOC105168300, LOC105168301, LOC105168305, LOC105168318, LOC105168321, LOC105168329, LOC105168363, LOC105168404, LOC105168417, LOC105168435, LOC105168470, LOC105168493, LOC105168499, LOC105168516, LOC105168520, LOC105168522, LOC105168523, LOC105168545, LOC105168564, LOC105168595,
LOC105168625, LOC105168627, LOC105168628, LOC105168662, LOC105168717, LOC105168732, LOC105168737, LOC105168739, LOC105168762, LOC105168784, LOC105168818, LOC105168831, LOC105168833, LOC105168849, LOC105168861, LOC105168871, LOC105168890, LOC105168901, LOC105168910, LOC105168926, LOC105168927, LOC105168930, LOC105168941, LOC105168947, LOC105168997,
LOC105169004, LOC105169005, LOC105169014, LOC105169025, LOC105169057, LOC105169077, LOC105169090, LOC105169097, LOC105169104, LOC105169110, LOC105169144, LOC105169155, LOC105169207, LOC105169210, LOC105169219, LOC105169256, LOC105169278, LOC105169280, LOC105169289, LOC105169290, LOC105169302, LOC105169338, LOC105169351, LOC105169356, LOC105169389,
LOC105169397, LOC105169400, LOC105169408, LOC105169428, LOC105169442, LOC105169487, LOC105169508, LOC105169510, LOC105169539, LOC105169592, LOC105169613, LOC105169615, LOC105169622, LOC105169632, LOC105169633, LOC105169640, LOC105169646, LOC105169649, LOC105169652, LOC105169659, LOC105169664, LOC105169670, LOC105169672, LOC105169709, LOC105169716,
LOC105169721, LOC105169749, LOC105169756, LOC105169778, LOC105169779, LOC105169796, LOC105169839, LOC105169842, LOC105169847, LOC105169849, LOC105169850, LOC105169853, LOC105169867, LOC105169874, LOC105169925, LOC105169952, LOC105169954, LOC105169963, LOC105169984, LOC105169986, LOC105169999, LOC105170005, LOC105170009, LOC105170016, LOC105170038,
LOC105170057, LOC105170071, LOC105170101, LOC105170106, LOC105170110, LOC105170112, LOC105170128, LOC105170130, LOC105170152, LOC105170154, LOC105170161, LOC105170170, LOC105170179, LOC105170196, LOC105170206, LOC105170207, LOC105170208, LOC105170229, LOC105170241, LOC105170242, LOC105170256, LOC105170273, LOC105170281, LOC105170283, LOC105170287,
LOC105170295, LOC105170320, LOC105170322, LOC105170333, LOC105170385, LOC105170403, LOC105170466, LOC105170468, LOC105170472, LOC105170481, LOC105170484, LOC105170490, LOC105170493, LOC105170495, LOC105170500, LOC105170527, LOC105170533, LOC105170536, LOC105170552, LOC105170604, LOC105170631, LOC105170648, LOC105170691, LOC105170693, LOC105170694,
LOC105170715, LOC105170728, LOC105170730, LOC105170744, LOC105170758, LOC105170801, LOC105170808, LOC105170813, LOC105170833, LOC105170839, LOC105170846, LOC105170848, LOC105170863, LOC105170865, LOC105170866, LOC105170881, LOC105170883, LOC105170887, LOC105170891, LOC105170909, LOC105170916, LOC105170970, LOC105171007, LOC105171011, LOC105171026,
LOC105171043, LOC105171052, LOC105171056, LOC105171062, LOC105171109, LOC105171119, LOC105171121, LOC105171122, LOC105171130, LOC105171134, LOC105171136, LOC105171144, LOC105171147, LOC105171150, LOC105171170, LOC105171210, LOC105171241, LOC105171242, LOC105171243, LOC105171244, LOC105171254, LOC105171255, LOC105171262, LOC105171276, LOC105171279,
LOC105171297, LOC105171304, LOC105171318, LOC105171404, LOC105171423, LOC105171470, LOC105171479, LOC105171525, LOC105171541, LOC105171550, LOC105171571, LOC105171577, LOC105171622, LOC105171638, LOC105171641, LOC105171681, LOC105171695, LOC105171744, LOC105171808, LOC105171810, LOC105171824, LOC105171831, LOC105171842, LOC105171850, LOC105171851,
LOC105171859, LOC105171867, LOC105171897, LOC105171904, LOC105171925, LOC105171952, LOC105171966, LOC105172032, LOC105172045, LOC105172074, LOC105172078, LOC105172134, LOC105172155, LOC105172157, LOC105172175, LOC105172204, LOC105172207, LOC105172219, LOC105172291, LOC105172334, LOC105172338, LOC105172347, LOC105172362, LOC105172370, LOC105172378,
LOC105172408, LOC105172421, LOC105172426, LOC105172435, LOC105172436, LOC105172447, LOC105172448, LOC105172469, LOC105172478, LOC105172486, LOC105172489, LOC105172491, LOC105172502, LOC105172505, LOC105172506, LOC105172509, LOC105172538, LOC105172541, LOC105172544, LOC105172590, LOC105172591, LOC105172592, LOC105172597, LOC105172627, LOC105172635,
LOC105172645, LOC105172647, LOC105172663, LOC105172670, LOC105172678, LOC105172687, LOC105172688, LOC105172694, LOC105172707, LOC105172712, LOC105172714, LOC105172715, LOC105172734, LOC105172751, LOC105172795, LOC105172800, LOC105172820, LOC105172827, LOC105172831, LOC105172833, LOC105172841, LOC105172866, LOC105172877, LOC105172890, LOC105172899,
LOC105172929, LOC105172946, LOC105172947, LOC105172955, LOC105172965, LOC105172974, LOC105172977, LOC105172978, LOC105172985, LOC105172996, LOC105173006, LOC105173019, LOC105173034, LOC105173051, LOC105173052, LOC105173057, LOC105173079, LOC105173081, LOC105173086, LOC105173106, LOC105173109, LOC105173111, LOC105173120, LOC105173121, LOC105173122,
LOC105173144, LOC105173198, LOC105173205, LOC105173216, LOC105173225, LOC105173244, LOC105173250, LOC105173278, LOC105173288, LOC105173292, LOC105173296, LOC105173298, LOC105173326, LOC105173353, LOC105173359, LOC105173364, LOC105173366, LOC105173395, LOC105173403, LOC105173410, LOC105173416, LOC105173440, LOC105173450, LOC105173452, LOC105173472,
LOC105173515, LOC105173518, LOC105173537, LOC105173549, LOC105173562, LOC105173563, LOC105173569, LOC105173634, LOC105173643, LOC105173688, LOC105173694, LOC105173714, LOC105173743, LOC105173761, LOC105173770, LOC105173792, LOC105173799, LOC105173801, LOC105173805, LOC105173817, LOC105173899, LOC105173937, LOC105173941, LOC105173950, LOC105174001,
LOC105174043, LOC105174058, LOC105174063, LOC105174064, LOC105174087, LOC105174094, LOC105174096, LOC105174099, LOC105174127, LOC105174151, LOC105174157, LOC105174175, LOC105174187, LOC105174209, LOC105174266, LOC105174283, LOC105174288, LOC105174337, LOC105174428, LOC105174430, LOC105174431, LOC105174445, LOC105174456, LOC105174466, LOC105174481,
LOC105174491, LOC105174492, LOC105174500, LOC105174502, LOC105174521, LOC105174538, LOC105174542, LOC105174582, LOC105174583, LOC105174588, LOC105174596, LOC105174605, LOC105174610, LOC105174617, LOC105174659, LOC105174681, LOC105174746, LOC105174752, LOC105174759, LOC105174763, LOC105174765, LOC105174768, LOC105174781, LOC105174782, LOC105174788,
LOC105174789, LOC105174829, LOC105174838, LOC105174843, LOC105174861, LOC105174865, LOC105174869, LOC105174870, LOC105174877, LOC105174886, LOC105174904, LOC105174905, LOC105174913, LOC105174917, LOC105174922, LOC105174939, LOC105174941, LOC105174949, LOC105174951, LOC105174961, LOC105174962, LOC105174963, LOC105174986, LOC105174991, LOC105175027,
LOC105175028, LOC105175070, LOC105175075, LOC105175095, LOC105175102, LOC105175128, LOC105175132, LOC105175154, LOC105175190, LOC105175227, LOC105175241, LOC105175244, LOC105175272, LOC105175283, LOC105175288, LOC105175311, LOC105175316, LOC105175325, LOC105175328, LOC105175329, LOC105175341, LOC105175357, LOC105175361, LOC105175373, LOC105175379,
LOC105175397, LOC105175400, LOC105175401, LOC105175402, LOC105175407, LOC105175408, LOC105175409, LOC105175411, LOC105175433, LOC105175438, LOC105175449, LOC105175457, LOC105175458, LOC105175475, LOC105175476, LOC105175495, LOC105175499, LOC105175510, LOC105175513, LOC105175516, LOC105175522, LOC105175523, LOC105175553, LOC105175557, LOC105175561,
LOC105175562, LOC105175581, LOC105175624, LOC105175637, LOC105175638, LOC105175659, LOC105175660, LOC105175674, LOC105175690, LOC105175694, LOC105175740, LOC105175743, LOC105175748, LOC105175759, LOC105175774, LOC105175783, LOC105175816, LOC105175821, LOC105175854, LOC105175890, LOC105175894, LOC105175898, LOC105175899, LOC105175921, LOC105175922,
LOC105175961, LOC105175968, LOC105175977, LOC105176002, LOC105176004, LOC105176019, LOC105176059, LOC105176101, LOC105176103, LOC105176104, LOC105176124, LOC105176137, LOC105176160, LOC105176181, LOC105176200, LOC105176215, LOC105176235, LOC105176237, LOC105176243, LOC105176245, LOC105176262, LOC105176272, LOC105176299, LOC105176337, LOC105176357,
LOC105176403, LOC105176412, LOC105176515, LOC105176518, LOC105176528, LOC105176551, LOC105176574, LOC105176598, LOC105176610, LOC105176613, LOC105176633, LOC105176664, LOC105176677, LOC105176683, LOC105176688, LOC105176692, LOC105176716, LOC105176735, LOC105176740, LOC105176741, LOC105176742, LOC105176745, LOC105176746, LOC105176762, LOC105176780,
LOC105176783, LOC105176809, LOC105176811, LOC105176812, LOC105176814, LOC105176827, LOC105176840, LOC105176845, LOC105176873, LOC105176877, LOC105176902, LOC105176926, LOC105176935, LOC105176955, LOC105176961, LOC105176972, LOC105176992, LOC105177002, LOC105177010, LOC105177027, LOC105177034, LOC105177055, LOC105177080, LOC105177083, LOC105177093,
LOC105177097, LOC105177133, LOC105177134, LOC105177146, LOC105177147, LOC105177161, LOC105177164, LOC105177185, LOC105177186, LOC105177202, LOC105177205, LOC105177208, LOC105177210, LOC105177213, LOC105177235, LOC105177243, LOC105177260, LOC105177309, LOC105177314, LOC105177339, LOC105177360, LOC105177374, LOC105177375, LOC105177378, LOC105177387,
LOC105177411, LOC105177441, LOC105177457, LOC105177470, LOC105177485, LOC105177486, LOC105177489, LOC105177498, LOC105177505, LOC105177514, LOC105177520, LOC105177538, LOC105177603, LOC105177604, LOC105177609, LOC105177625, LOC105177633, LOC105177636, LOC105177643, LOC105177644, LOC105177649, LOC105177719, LOC105177729, LOC105177744, LOC105177782,
LOC105177799, LOC105177805, LOC105177830, LOC105177841, LOC105177858, LOC105177862, LOC105177879, LOC105177926, LOC105177945, LOC105177950, LOC105177951, LOC105177953, LOC105177966, LOC105177967, LOC105178027, LOC105178031, LOC105178032, LOC105178039, LOC105178040, LOC105178063, LOC105178088, LOC105178154, LOC105178164, LOC105178166, LOC105178220,
LOC105178226, LOC105178235, LOC105178236, LOC105178248, LOC105178258, LOC105178259, LOC105178260, LOC105178292, LOC105178315, LOC105178326, LOC105178329, LOC105178330, LOC105178332, LOC105178337, LOC105178342, LOC105178357, LOC105178361, LOC105178368, LOC105178371, LOC105178390, LOC105178401, LOC105178418, LOC105178419, LOC105178491, LOC105178492,
LOC105178493, LOC105178494, LOC105178560, LOC105178562, LOC105178583, LOC105178597, LOC105178612, LOC105178618, LOC105178619, LOC105178622, LOC105178624, LOC105178652, LOC105178709, LOC105178717, LOC105178722, LOC105178777, LOC105178809, LOC105178815, LOC105178832, LOC105178840, LOC105178842, LOC105178844, LOC105178845, LOC105178860, LOC105178893,
LOC105178902, LOC105178932, LOC105178934, LOC105178936, LOC105178940, LOC105178947, LOC105178989, LOC105178998, LOC105178999, LOC105179031, LOC105179078, LOC105179081, LOC105179100, LOC105179101, LOC105179112, LOC105179131, LOC105179133, LOC105179137, LOC105179201, LOC105179203, LOC105179214, LOC105179227, LOC105179233, LOC105179271, LOC105179275,
LOC105179280, LOC105179304, LOC105179361, LOC105179391, LOC105179399, LOC105179413, LOC105179416, LOC105179421, LOC105179434, LOC105179453, LOC105179471, LOC105179476, LOC105179491, LOC105179492, LOC105179502, LOC105179515, LOC105179529, LOC105179544, LOC105179546, LOC105179553, LOC105179560, LOC105179603, LOC105179637, LOC105179638, LOC105179639,
LOC105179640, LOC105179660, LOC105179680, LOC105179703, LOC105179758, LOC105179785, LOC105179798, LOC105179813, LOC105179854, LOC105179857, LOC105179888, LOC105179894, LOC105179909, LOC105179937, LOC105179944, LOC105179949, LOC105179968, LOC105179983, LOC105180057, LOC105180082, LOC105180100, LOC105180122, LOC105180123, LOC105180124, LOC105180130,
LOC105180134, LOC105180166, LOC105180194, LOC105180217, LOC105180221, LOC105180243, LOC105180246, LOC105180247, LOC105180251, LOC105180260, LOC105180271, LOC105180284, LOC105180303, LOC105180339, LOC105180341, LOC105180371, TRNAA-AGC, TRNAA-CGC, TRNAG-GCC, TRNAG-UCC, TRNAL-AAG, TRNAL-CAG, TRNAP-CGG, TRNAY-GUA
